ADP-L-glycero-beta-D-manno-heptose biosynthesis in Pontibacter ramchanderi

Class: Nucleotide-sugar biosynthesis. Proteins placed by automatic annotation (unreviewed entries).

Sub-pathway: ADP-L-glycero-beta-D-manno-heptose from D-glycero-beta-D-manno-heptose 7-phosphate
Step 4 of 4: ADP-glyceromanno-heptose 6-epimerase (EC 5.1.3.20). Genes: hldD (BD749_1405, A0A2N3UA49)
  ADP-D-glycero-beta-D-manno-heptose = ADP-L-glycero-beta-D-manno-heptose [RHEA:17577]
